Tyrosine metabolism - Martes martes (European pine marten)
KEGG pathway mmaq00350
Organism: Martes martes (European pine marten)
Derived from the reference map by orthology, which does not show that the pathway is active here.
Only part of this genome's gene assignments is listed here.
Class: Metabolism > Amino acid metabolism

Tyrosine degradation, tyrosine => homogentisate (module M00044, partly present):
(1) L-Tyrosine <=> 3-(4-Hydroxyphenyl)pyruvate. L-Tyrosine + 2-Oxoglutarate <=> 3-(4-Hydroxyphenyl)pyruvate + L-Glutamate (R00734, EC 2.6.1.1, 2.6.1.5). Catalysed by tyrosine aminotransferase: TAT (308358824); aspartate aminotransferase, mitochondrial: GOT2 (308358000).
(2) 3-(4-Hydroxyphenyl)pyruvate => Homogentisate. Reaction R02521.
(3) Homogentisate => 4-Maleylacetoacetate. Reaction R02519.
(4) 4-Maleylacetoacetate <=> 4-Fumarylacetoacetate (R03181, EC 5.2.1.2). Catalysed by maleylacetoacetate isomerase: GSTZ1 (308345784).
(5) 4-Fumarylacetoacetate => Acetoacetate + Fumarate. Acetoacetate + Fumarate <=> 4-Fumarylacetoacetate + H2O (R01364, EC 3.7.1.2). Catalysed by fumarylacetoacetase: FAH (308346250).

Further reactions:
L-Noradrenaline => L-Adrenaline. S-Adenosyl-L-methionine + L-Noradrenaline <=> S-Adenosyl-L-homocysteine + L-Adrenaline (R02533, EC 2.1.1.28). Catalysed by phenylethanolamine N-methyltransferase: PNMT (308357598).
3,4-Dihydroxyphenylacetate => Homovanillate. S-Adenosyl-L-methionine + 3,4-Dihydroxyphenylacetate <=> S-Adenosyl-L-homocysteine + Homovanillate (R03304, EC 2.1.1.6). Catalysed by catechol O-methyltransferase: LOC308350582 (308350582), COMT (308354193).
L-Dopachrome <=> 5,6-Dihydroxyindole-2-carboxylate (R03673, EC 5.3.3.12). Catalysed by dopachrome tautomerase: DCT (308340168).
5,6-Dihydroxyindole-2-carboxylate => 5,6-Indolequinone-2-carboxylic acid. 2 5,6-Dihydroxyindole-2-carboxylate + Oxygen <=> 2 5,6-Indolequinone-2-carboxylic acid + 2 H2O (R08965, EC 1.14.18.-). Catalysed by tyrosinase-related protein 1: TYRP1 (308353760).
Tyramine => 4-Hydroxyphenylacetaldehyde. Tyramine + H2O + Oxygen <=> 4-Hydroxyphenylacetaldehyde + Ammonia + Hydrogen peroxide (R02382, EC 1.4.3.21). Catalysed by primary-amine oxidase: AOC2 (308356988), AOC3 (308357058), LOC308357093 (308357093).
3-Fumarylpyruvate => Pyruvate + Fumarate. 3-Fumarylpyruvate + H2O <=> Fumarate + Pyruvate (R01085, EC 3.7.1.5). Catalysed by acylpyruvate hydrolase: FAHD1 (308359238).
Gentisate aldehyde => 2,5-Dihydroxybenzoate. 2,5-Dihydroxybenzoate + Hydrogen peroxide <=> Gentisate aldehyde + Oxygen + H2O (R02657, EC 1.2.3.1). Catalysed by aldehyde oxidase: LOC308340042 (308340042), LOC308340044 (308340044), LOC308340373 (308340373).
3-(4-Hydroxyphenyl)pyruvate <=> 2-Hydroxy-3-(4-hydroxyphenyl)propenoate (R03342, EC 5.3.2.1). Catalysed by phenylpyruvate tautomerase: MIF (308354474).
Dopamine => 3,4-Dihydroxyphenylacetaldehyde. Dopamine + H2O + Oxygen <=> 3,4-Dihydroxyphenylacetaldehyde + Ammonia + Hydrogen peroxide (R04300, EC 1.4.3.21). Catalysed by primary-amine oxidase: AOC2, AOC3, LOC308357093.
Dopamine => 3-Methoxytyramine. S-Adenosyl-L-methionine + Dopamine <=> S-Adenosyl-L-homocysteine + 3-Methoxytyramine (R04301, EC 2.1.1.6). Catalysed by catechol O-methyltransferase: LOC308350582, COMT.
3,4-Dihydroxymandelate <=> 3-Methoxy-4-hydroxymandelate. S-Adenosyl-L-methionine + 3,4-Dihydroxymandelate <=> S-Adenosyl-L-homocysteine + 3-Methoxy-4-hydroxymandelate (R04887, EC 2.1.1.6). Catalysed by catechol O-methyltransferase: LOC308350582, COMT.
L-Noradrenaline => L-Normetanephrine. S-Adenosyl-L-methionine + L-Noradrenaline <=> S-Adenosyl-L-homocysteine + L-Normetanephrine (R02534, EC 2.1.1.6). Catalysed by catechol O-methyltransferase: LOC308350582, COMT.
L-Adrenaline => L-Metanephrine. S-Adenosyl-L-methionine + L-Adrenaline <=> S-Adenosyl-L-homocysteine + L-Metanephrine (R02920, EC 2.1.1.6). Catalysed by catechol O-methyltransferase: LOC308350582, COMT.
3,4-Dihydroxyphenylethyleneglycol <=> 3,4-Dihydroxymandelaldehyde. 3,4-Dihydroxyphenylethyleneglycol + NAD+ <=> 3,4-Dihydroxymandelaldehyde + NADH + H+ (R04880, EC 1.1.1.1). Catalysed by alcohol dehydrogenase 6: ADH6 (308339003); alcohol dehydrogenase 4: ADH4 (308339281).
3,4-Dihydroxyphenylethyleneglycol => 3-Methoxy-4-hydroxyphenylethyleneglycol. S-Adenosyl-L-methionine + 3,4-Dihydroxyphenylethyleneglycol <=> S-Adenosyl-L-homocysteine + 3-Methoxy-4-hydroxyphenylethyleneglycol (R04881, EC 2.1.1.6). Catalysed by catechol O-methyltransferase: LOC308350582, COMT.

Modules complete in this genome:
Catecholamine biosynthesis, tyrosine => dopamine => noradrenaline => adrenaline (M00042)
